Pathway: Biosynthesis of unsaturated fatty acids - Polaromonas naphthalenivorans
KEGG pathway pna01040
Organism: Polaromonas naphthalenivorans (Prokaryotes > Bacteria > Betaproteobacteria > Polaromonas)
Projected from a reference pathway through KEGG orthologs, so not all of it need apply to this organism.
Class: Metabolism > Lipid metabolism

Reactions
* Palmitoyl-CoA => Hexadecanoic acid. Palmitoyl-CoA + H2O <=> CoA + Hexadecanoic acid (R01274, EC 3.1.2.2, 3.1.2.-). Catalysed by acyl-CoA thioesterase I: Pnap_1888; acyl-CoA thioesterase: Pnap_3463.
* Stearoyl-CoA => Oleoyl-CoA. Stearoyl-CoA + 2 Ferrocytochrome b5 + Oxygen + 2 H+ <=> Oleoyl-CoA + 2 Ferricytochrome b5 + 2 H2O (R02222, EC 1.14.19.1). Catalysed by stearoyl-CoA desaturase (Delta-9 desaturase): Pnap_3216.
* Palmitoyl-CoA => Palmitoleoyl-CoA. Palmitoyl-CoA + 2 Ferrocytochrome b5 + Oxygen + 2 H+ <=> Palmitoleoyl-CoA + 2 Ferricytochrome b5 + 2 H2O (R12173, EC 1.14.19.1). Catalysed by stearoyl-CoA desaturase (Delta-9 desaturase): Pnap_3216.
